A KEGG organism pathway
Organism: Sulfurovum mangrovi (Prokaryotes > Bacteria > Campylobacterota > Sulfurovum)
Projected from a reference pathway through KEGG orthologs, so not all of it need apply to this organism.

## Reactions
* L-Tyrosine => L-Tyrosyl-tRNA(Tyr). ATP + L-Tyrosine + tRNA(Tyr) <=> AMP + Diphosphate + L-Tyrosyl-tRNA(Tyr) (R02918, EC 6.1.1.1). Catalysed by tyrosyl-tRNA synthetase: tyrS (LN246_09850).
* L-Alanine => L-Alanyl-tRNA. ATP + L-Alanine + tRNA(Ala) <=> AMP + Diphosphate + L-Alanyl-tRNA (R03038, EC 6.1.1.7). Catalysed by alanyl-tRNA synthetase: alaS (LN246_01540), alaS (LN246_14085).
* L-Arginine => L-Arginyl-tRNA(Arg). ATP + L-Arginine + tRNA(Arg) <=> AMP + Diphosphate + L-Arginyl-tRNA(Arg) (R03646, EC 6.1.1.19). Catalysed by arginyl-tRNA synthetase: argS (LN246_11895).
* L-Asparaginyl-tRNA(Asn) => L-Aspartyl-tRNA(Asn). L-Asparaginyl-tRNA(Asn) + L-Glutamate + Orthophosphate + ADP <=> L-Aspartyl-tRNA(Asn) + L-Glutamine + ATP + H2O (R04212, EC 6.3.5.6). Catalysed by aspartyl-tRNA(Asn)/glutamyl-tRNA(Gln) amidotransferase subunit A: gatA (LN246_10110); aspartyl-tRNA(Asn)/glutamyl-tRNA(Gln) amidotransferase subunit B: gatB (LN246_09240); aspartyl-tRNA(Asn)/glutamyl-tRNA(Gln) amidotransferase subunit C: gatC (LN246_02455), gatC (LN246_15095).
* L-Cysteine => L-Cysteinyl-tRNA(Cys). ATP + L-Cysteine + tRNA(Cys) <=> AMP + Diphosphate + L-Cysteinyl-tRNA(Cys) (R03650, EC 6.1.1.16). Catalysed by cysteinyl-tRNA synthetase: cysS (LN246_03930).
* L-Glutamine => Glutaminyl-tRNA. ATP + L-Glutamine + tRNA(Gln) <=> AMP + Diphosphate + Glutaminyl-tRNA (R03652, EC 6.1.1.18). Catalysed by glutaminyl-tRNA synthetase: LN246_05185.
* Glutaminyl-tRNA => L-Glutamyl-tRNA(Gln). Glutaminyl-tRNA + L-Glutamate + Orthophosphate + ADP <=> L-Glutamyl-tRNA(Gln) + L-Glutamine + ATP + H2O (R03905, EC 6.3.5.7). Catalysed by aspartyl-tRNA(Asn)/glutamyl-tRNA(Gln) amidotransferase subunit A: gatA; aspartyl-tRNA(Asn)/glutamyl-tRNA(Gln) amidotransferase subunit B: gatB; aspartyl-tRNA(Asn)/glutamyl-tRNA(Gln) amidotransferase subunit C: gatC.
* Glycine => Glycyl-tRNA(Gly). ATP + Glycine + tRNA(Gly) <=> AMP + Diphosphate + Glycyl-tRNA(Gly) (R03654, EC 6.1.1.14). Catalysed by glycyl-tRNA synthetase alpha chain: glyQ (LN246_01595), glyQ (LN246_14140); glycyl-tRNA synthetase beta chain: glyS (LN246_09760).
* L-Histidine => L-Histidyl-tRNA(His). ATP + L-Histidine + tRNA(His) <=> AMP + Diphosphate + L-Histidyl-tRNA(His) (R03655, EC 6.1.1.21). Catalysed by histidyl-tRNA synthetase: hisS (LN246_08115).
* L-Isoleucine => L-Isoleucyl-tRNA(Ile). ATP + L-Isoleucine + tRNA(Ile) <=> AMP + Diphosphate + L-Isoleucyl-tRNA(Ile) (R03656, EC 6.1.1.5). Catalysed by isoleucyl-tRNA synthetase: ileS (LN246_10115).
* L-Leucine => L-Leucyl-tRNA. ATP + L-Leucine + tRNA(Leu) <=> AMP + Diphosphate + L-Leucyl-tRNA (R03657, EC 6.1.1.4). Catalysed by leucyl-tRNA synthetase: leuS (LN246_11220).
* L-Lysine => L-Lysyl-tRNA. ATP + L-Lysine + tRNA(Lys) <=> AMP + Diphosphate + L-Lysyl-tRNA (R03658, EC 6.1.1.6). Catalysed by lysyl-tRNA synthetase, class II: lysS (LN246_02430).
* L-Methionine => L-Methionyl-tRNA. ATP + L-Methionine + tRNA(Met) <=> AMP + Diphosphate + L-Methionyl-tRNA (R03659, EC 6.1.1.10). Catalysed by methionyl-tRNA synthetase: metG (LN246_05110).
* L-Methionyl-tRNA + 10-Formyltetrahydrofolate <=> Tetrahydrofolate + N-Formylmethionyl-tRNA (R03940, EC 2.1.2.9). Catalysed by methionyl-tRNA formyltransferase: fmt (LN246_10045).
* L-Phenylalanine => L-Phenylalanyl-tRNA(Phe). ATP + L-Phenylalanine + tRNA(Phe) <=> AMP + Diphosphate + L-Phenylalanyl-tRNA(Phe) (R03660, EC 6.1.1.20). Catalysed by phenylalanyl-tRNA synthetase alpha chain: pheS (LN246_02785), pheS (LN246_13420); phenylalanyl-tRNA synthetase beta chain: pheT (LN246_02790), pheT (LN246_13425).
* L-Proline => L-Prolyl-tRNA(Pro). ATP + L-Proline + tRNA(Pro) <=> AMP + Diphosphate + L-Prolyl-tRNA(Pro) (R03661, EC 6.1.1.15). Catalysed by prolyl-tRNA synthetase: LN246_03720.
* L-Serine => L-Seryl-tRNA(Ser). ATP + L-Serine + tRNA(Ser) <=> AMP + Diphosphate + L-Seryl-tRNA(Ser) (R03662, EC 6.1.1.11). Catalysed by seryl-tRNA synthetase: serS (LN246_10950).
* L-Threonine => L-Threonyl-tRNA(Thr). ATP + L-Threonine + tRNA(Thr) <=> AMP + Diphosphate + L-Threonyl-tRNA(Thr) (R03663, EC 6.1.1.3). Catalysed by threonyl-tRNA synthetase: thrS (LN246_12775).
* L-Tryptophan => L-Tryptophanyl-tRNA(Trp). ATP + L-Tryptophan + tRNA(Trp) <=> AMP + Diphosphate + L-Tryptophanyl-tRNA(Trp) (R03664, EC 6.1.1.2). Catalysed by tryptophanyl-tRNA synthetase: trpS (LN246_10805).
* L-Valine => L-Valyl-tRNA(Val). ATP + L-Valine + tRNA(Val) <=> AMP + Diphosphate + L-Valyl-tRNA(Val) (R03665, EC 6.1.1.9). Catalysed by valyl-tRNA synthetase: LN246_07585.
* L-Aspartate => L-Aspartyl-tRNA(Asp). tRNA(Asp) + L-Aspartate + ATP <=> L-Aspartyl-tRNA(Asp) + Diphosphate + AMP (R05577, EC 6.1.1.12). Catalysed by aspartyl-tRNA synthetase: aspS (LN246_05345).
* L-Glutamate => L-Glutamyl-tRNA(Glu). tRNA(Glu) + L-Glutamate + ATP <=> L-Glutamyl-tRNA(Glu) + Diphosphate + AMP (R05578, EC 6.1.1.17). Catalysed by glutamyl-tRNA synthetase: gltX (LN246_00630), gltX (LN246_05180).
* L-Serine => L-Seryl-tRNA(Sec). ATP + L-Serine + tRNA(Sec) <=> AMP + Diphosphate + L-Seryl-tRNA(Sec) (R08218, EC 6.1.1.11). Catalysed by seryl-tRNA synthetase: serS.

## Other genes on the map
* LN246_10560: tRNA-Leu [K14228]

The pathway described above: Aminoacyl-tRNA biosynthesis - Sulfurovum mangrovi
KEGG pathway smab00970
Class: Genetic Information Processing > Translation
